Organism: Brassica oleracea
Source: MapMan bin assignment (PLAZA 5.0)

Genes assigned to this bin (6):
BolC2t12236H BolC3t13195H BolC3t18766H BolC5t29663H BolC9t55040H BolC9t59216H

MapMan bin: Vesicle trafficking > post-Golgi trafficking > coat protein recruiting > ARF-GTPase activation > class I ARF-GAP protein
Identifier: 22.3.2.3.1
Parent bin: Vesicle trafficking > post-Golgi trafficking > coat protein recruiting > ARF-GTPase activation
